MapMan bin: Protein homeostasis > protein quality control > smallHsp holdase chaperone activities > class-C-II protein
Species: Erigeron canadensis
Database: MapMan bin assignment (PLAZA 5.0)
Identifier: 19.1.8.2
Parent bin: Protein homeostasis > protein quality control > smallHsp holdase chaperone activities

Genes assigned to this bin (5):
ECA240G0232, ECA240G3518, ECA240G1758, ECA240G0369, ECA240G3790
